Purine biosynthesis in Pseudactinotalea HY158

Genome GCF_009660225.1 (Actinomycetota); 17 of 20 orthologous groups present.

- PurF, Glutamine phosphoribosylpyrophosphate amidotransferase (COG0034; EC 2.4.2.14): GCE65_RS14760 (WP_153878900.1, 510 aa)
- PurD, Phosphoribosylamine-glycine ligase (COG0151; EC 6.3.4.13): GCE65_RS14890 (WP_153878920.1, 442 aa)
- PurN, Folate-dependent phosphoribosylglycinamide formyltransferase (COG0299; EC 2.1.2.2): GCE65_RS13220 (WP_153878720.1, 209 aa)
- PurU, Formyltetrahydrofolate hydrolase (COG0788; EC 3.5.1.10): GCE65_RS13140 (WP_228759954.1, 284 aa)
- PurL1, Phosphoribosylformylglycinamidine (FGAM) synthase, synthetase domain (COG0046; EC 6.3.5.3): GCE65_RS14785 (WP_228759988.1, 787 aa)
- PurL2, Phosphoribosylformylglycinamidine (FGAM) synthase, glutamine amidotransferase domain (COG0047; EC 6.3.5.3): GCE65_RS14855 (WP_153878915.1, 225 aa)
- PurS, Phosphoribosylformylglycinamidine (FGAM) synthase, PurS subunit (COG1828; EC 6.3.5.3): GCE65_RS14860 (WP_152910477.1, 84 aa)
- PurM, Phosphoribosylaminoimidazole (AIR) synthetase (COG0150; EC 6.3.3.1): GCE65_RS14755 (WP_153878899.1, 377 aa)
- PurK, Phosphoribosylaminoimidazole carboxylase (NCAIR synthetase) (COG0026; EC 6.3.4.18): GCE65_RS04420 (WP_152817603.1, 384 aa)
- PurE, Phosphoribosylcarboxyaminoimidazole (NCAIR) mutase (COG0041; EC 5.4.99.18): GCE65_RS04425 (WP_153877512.1, 171 aa)
- PurC, Phosphoribosylaminoimidazole-succinocarboxamide (SAICAR) synthase (COG0152; EC 6.3.2.6): GCE65_RS14875 (WP_228759994.1, 292 aa)
- PurB, Adenylosuccinate lyase (COG0015; EC 4.3.2.2): GCE65_RS15595 (WP_152909806.1, 483 aa)
- PurH, Phosphoribosylaminoimidazolecarboxamide formyltransferase (AICAR transformylase) (COG0138; EC 2.1.2.3): GCE65_RS13205 (WP_153878717.1, 545 aa)
- PurA, Adenylosuccinate synthase (COG0104; EC 6.3.4.4): GCE65_RS14900 (WP_152910469.1, 428 aa)
- GuaB, IMP dehydrogenase/GMP reductase (COG0516; EC 1.1.1.205): GCE65_RS13355 (WP_153878737.1, 374 aa), GCE65_RS13360 (WP_228759960.1, 499 aa)
- GuaA1, GMP synthase, glutamine amidotransferase domain (COG0518; EC 6.3.5.2): GCE65_RS01495 (WP_153877129.1, 242 aa), GCE65_RS02655 (WP_228760078.1, 233 aa), GCE65_RS13305 (WP_153878730.1, 519 aa)
- GuaA2, GMP synthase, PP-ATPase domain/subunit (COG0519; EC 6.3.5.2): GCE65_RS13305 (WP_153878730.1, 519 aa)
Not found in this genome: PurT (COG0027), PurP (COG1759), PurO (COG3363)
